D-ribose degradation in Streptomyces turgidiscabies Car8

Class: Carbohydrate metabolism. Proteins placed by automatic annotation (unreviewed entries).

Sub-pathway: D-ribose 5-phosphate from beta-D-ribopyranose
Step 1 of 2: D-ribose pyranase (EC 5.4.99.62). Genes: rbsD (STRTUCAR8_04140, L7F6W9)
  beta-D-ribopyranose = beta-D-ribofuranose [RHEA:25432]
Step 2 of 2: ribokinase (EC 2.7.1.15). Genes: rbsK (STRTUCAR8_04139, L7F514)
  D-ribose + ATP = D-ribose 5-phosphate + ADP + H(+) [RHEA:13697]
